Pseudoalteromonas carrageenovora IAM 12662 ATCC 43555

Carbohydrate-active enzymes of this genome, by CAZy family (locus or protein name [GenBank protein]).
Taxonomy ID: 1314868
Lineage: cellular organisms; Bacteria; Pseudomonadati; Pseudomonadota; Gammaproteobacteria; Alteromonadales; Pseudoalteromonadaceae; Pseudoalteromonas; Pseudoalteromonas carrageenovora
Glycoside Hydrolases (GH) in 48 proteins; GlycosylTransferases (GT) in 31 proteins; Polysaccharide Lyases (PL) in 5 proteins; Carbohydrate Esterases (CE) in 3 proteins; Carbohydrate-Binding Modules (CBM) in 13 proteins

GH1
  PCAR9_A21085 (BlgB) [SOU40635.1]
  PCAR9_A21057 (BglB) [SOU40607.1]
GH2
  PCAR9_A20432 (LacZ) [SOU40004.1]
  PCAR9_P0072 [SOU43266.1]
GH3
  PCAR9_B0073 (ChT) [SOU42561.1]
  PCAR9_A21058 (BglX) [SOU40608.1]
  PCAR9_A21088 [SOU40638.1]
GH5
  PCAR9_B0610 (fragment) [SOU43077.1]
GH5+CBM5
  PCAR9_B0611 (fragment) [SOU43078.1]
GH8
  PCAR9_A20704 (BcsZ) [SOU40268.1]
GH13
  PCAR9_A21164 (MalL) [SOU40712.1]
  PCAR9_B0350 [SOU42823.1]
  PCAR9_A21169 [SOU40716.1]
  PCAR9_B0548 [SOU43016.1]
  PCAR9_A21168 (Cdase/baqA) [SOU40715.1]
GH15
  PCAR9_A21171 (CgA) [SOU40718.1]
GH16
  PCAR9_A30350 (BglA) [SOU41181.1]
  PCAR9_B0365 (GlcA) [SOU42838.1]
  PCAR9_P0029 [SOU43224.1]
  PCAR9_P0048 (CgkA) [SOU43243.1]
GH16+CBM96+CBMnc
  PCAR9_A21197 [SOU40744.1]
GH23
  PCAR9_A10013 (SlT) [SOU39319.1]
  PCAR9_A31022 (YfhD) [SOU41830.1]
GH23+CBM50+CBM50
  PCAR9_A31392 [SOU42188.1]
GH23+CBM50+CBM50+CBM50
  PCAR9_A30516 [SOU41339.1]
GH31
  PCAR9_A31657 (YicI) [SOU42446.1]
GH32
  PCAR9_A30564 (LevB) [SOU41384.1]
GH36
  PCAR9_A31479 (RafA) [SOU42273.1]
GH68
  PCAR9_A30563 (LsdA) [SOU41383.1]
GH73
  PCAR9_A30870 (FlgJ) [SOU41679.1]
GH77
  PCAR9_B0590 (MalQ) [SOU43057.1]
GH82
  PCAR9_P0028 (CgiA) [SOU43223.1]
GH97
  PCAR9_A10199 (SusB) [SOU39496.1]
GH103
  PCAR9_B0679 [SOU43146.1]
GH110
  PCAR9_P0069 [SOU43263.1]
  PCAR9_P0070 [SOU43264.1]
GH150
  PCAR9_P0052 (CglA) [SOU43246.1]
GH166+CE21
  PCAR9_A20571 [SOU40139.1]
GH167
  PCAR9_P0019 [SOU43214.1]
GH171
  PCAR9_A31167 [SOU41969.1]
GH186
  PCAR9_A10089 (MdoG) [SOU39389.1]
  PCAR9_B0319 (OpgD) [SOU42792.1]
GHnc
  PCAR9_A21081 (BaX) [SOU40631.1]
  PCAR9_A30792 [SOU41605.1]
  PCAR9_A20792 (RlpA) [SOU40354.1]
  PCAR9_A30362 (MltG) [SOU41193.1]
GT1
  PCAR9_A20056 [SOU39636.1]
GT2
  PCAR9_A10088 (OpgH) [SOU39388.1]
  PCAR9_A20706 (BcsA) [SOU40270.1]
  PCAR9_A30345 [SOU41176.1]
  PCAR9_A30351 [SOU41182.1]
  PCAR9_B0113 [SOU42598.1]
  PCAR9_A30348 [SOU41179.1]
  PCAR9_A30352 (ExoO) [SOU41183.1]
  PCAR9_A30349 [SOU41180.1]
  PCAR9_A20180 (WbbD) [SOU39760.1]
  PCAR9_A30353 (ExoM) [SOU41184.1]
GT4
  PCAR9_A20156 [SOU39736.1]
  PCAR9_A20157 [SOU39737.1]
  PCAR9_A20566 [SOU40134.1]
  PCAR9_A31011 [SOU41819.1]
  PCAR9_A20154 [SOU39734.1]
  PCAR9_A20177 [SOU39757.1]
GT5
  PCAR9_B0595 (GlgA) (fragment) [SOU43062.1]
GT9
  PCAR9_A31009 (OpsX) [SOU41817.1]
GT19
  PCAR9_A30628 (LpxB) [SOU41447.1]
GT25
  PCAR9_B0651 [SOU43118.1]
GT28
  PCAR9_A20316 (MurG) [SOU39893.1]
GT30
  PCAR9_A31016 (WaaA) [SOU41824.1]
GT35
  PCAR9_B0593 (GlgP) [SOU43060.1]
GT51
  PCAR9_A20068 (MrcA) [SOU39648.1]
  PCAR9_A20586 (MrcB) [SOU40154.1]
GT81
  PCAR9_B0547 (GpgS) [SOU43015.1]
GT119
  PCAR9_A20315 (FtsW) [SOU39892.1]
  PCAR9_A20793 (MrdB) [SOU40355.1]
GTnc
  PCAR9_A20173 [SOU39753.1]
  PCAR9_B0386 [SOU42858.1]
PL6
  PCAR9_A20878 [SOU40437.1]
  PCAR9_A20870 [SOU40429.1]
PL7
  PCAR9_A20415 [SOU39988.1]
PL17
  PCAR9_A20871 (Alg17C) [SOU40430.1]
CE4
  PCAR9_B0283 (CdA) [SOU42758.1]
CE11
  PCAR9_A20322 (LpxC) [SOU39899.1]
CBM16+PL18
  PCAR9_A31210 [SOU42010.1]
CBM48+GH13
  PCAR9_B0591 (GlgB) [SOU43058.1]
  PCAR9_B0592 (GlgX) [SOU43059.1]
CBM50
  PCAR9_A31164 [SOU41966.1]
  PCAR9_A31419 [SOU42214.1]
  PCAR9_A10025 [SOU39331.1]
  PCAR9_A20548 [SOU40116.1]
CBM73
  PCAR9_A10068 [SOU39369.1]